Galactose metabolism in Paenibacillus barengoltzii G22
Subsystem of AGORA2 Paenibacillus barengoltzii G22, a genome-scale metabolic model of Paenibacillus barengoltzii G22, version 2.01. It holds 7 reactions and 17 genes.
Reactions are grouped by the subsystem they have in other AGORA2 strains.

1. 2-dehydro-3-deoxy-6-phosphogalactonate aldolase (DDPGALA), EC 4.1.2.21
   2-Dehydro-3-deoxy-D-galactonate 6-phosphate ⇌ Glyceraldehyde 3-phosphate + Pyruvate  (cytoplasm)
   Genes: g.31355.CDS.4131

2. galactose-6-phosphate isomerase (GAL6PI), EC 5.3.1.26
   6-Phospho-D-galactose ⇌ D-Tagatose 6-phosphate  (cytoplasm)
   Genes: g.31355.CDS.537

3. UTP-Glucose-1-Phosphate Uridylyltransferase (GALU), EC 2.7.7.9
   D-Glucose 1-phosphate + proton + UTP ⇌ Diphosphate + UDPglucose  (cytoplasm)
   Genes: g.31355.CDS.3764

4. UDPglucose 4-Epimerase (UDPG4E), EC 5.1.3.2
   UDPglucose ⇌ UDP-D-galactose(2-)  (cytoplasm)
   Genes: g.31355.CDS.3753 or g.31355.CDS.122 or g.31355.CDS.372 or g.31355.CDS.3134 or g.31355.CDS.4105

5. Galactose-1-Phosphate Uridylyltransferase (GALT), EC 2.7.7.10, 2.7.7.64
   D-galactopyranose 1-phosphate + proton + UTP ⇌ Diphosphate + UDP-D-galactose(2-)  (cytoplasm)
   Genes: g.31355.CDS.521

6. b-galactosidase (LACZ), EC 3.2.1.23
   Water + Lactose → D-Galactose + D-glucose  (cytoplasm)
   Genes: g.31355.CDS.494 or g.31355.CDS.1859 or g.31355.CDS.412 or g.31355.CDS.603 or g.31355.CDS.51 or g.31355.CDS.918 or g.31355.CDS.3447 or g.31355.CDS.1859 or g.31355.CDS.494 or g.31355.CDS.603 or g.31355.CDS.3447 or g.31355.CDS.918 or g.31355.CDS.51 or g.31355.CDS.412

7. Galactokinase (GALK), EC 2.7.1.6
   ATP + D-Galactose → ADP + D-galactopyranose 1-phosphate + proton  (cytoplasm)
   Genes: g.31355.CDS.229